Guanine degradation in Bipolaris zeicola 26-R-13

Class: Purine metabolism. Proteins placed by automatic annotation (unreviewed entries).

Sub-pathway: xanthine from guanine
Step 1 of 1: guanine deaminase (EC 3.5.4.3). Genes: COCCADRAFT_33589 (W6YHV1)
  guanine + H2O + H(+) = xanthine + NH4(+) [RHEA:14665]
